Ribosome - Pseudomyrmex gracilis (graceful twig ant)
KEGG pathway pgc03010
Organism: Pseudomyrmex gracilis (graceful twig ant) (Eukaryotes > Animals > Insects > Hymenoptera)
Derived from the reference map by orthology, which does not show that the pathway is active here.
Class: Genetic Information Processing > Translation

Genes
* mRpL1 (109857286): large subunit ribosomal protein L1 [K02863]
* RpL10Ab (109852380): large subunit ribosomal protein L10Ae [K02865]
* RpL10 (109853878): large subunit ribosomal protein L10e [K02866]
* mRpL11 (109856799): large subunit ribosomal protein L11 [K02867]
* RpL11 (109856289): large subunit ribosomal protein L11e [K02868]
* RpL12 (109858704): large subunit ribosomal protein L12e [K02870]
* mRpL13 (109858883): large subunit ribosomal protein L13 [K02871]
* RpL13A (109859403): large subunit ribosomal protein L13Ae [K02872]
* RpL13 (109853094): large subunit ribosomal protein L13e [K02873]
* mRpL14 (109857172): large subunit ribosomal protein L14 [K02874]
* RpL14 (109859576): large subunit ribosomal protein L14e [K02875]
* mRpL15 (109854444): large subunit ribosomal protein L15 [K02876]
* RpL15 (109863270): large subunit ribosomal protein L15e [K02877]
* mRpL16 (109860262): large subunit ribosomal protein L16 [K02878]
* mRpL17 (109857308): large subunit ribosomal protein L17 [K02879]
* RpL17 (109855543): large subunit ribosomal protein L17e [K02880]
* mRpL18 (109860312): large subunit ribosomal protein L18 [K02881]
* RpL18A (109854812): large subunit ribosomal protein L18Ae [K02882]
* mRpL19 (109855635): large subunit ribosomal protein L19 [K02884]
* RpL19 (109852633): large subunit ribosomal protein L19e [K02885]
* mRpL2 (109856215): large subunit ribosomal protein L2 [K02886]
* mRpL20 (109855376): large subunit ribosomal protein L20 [K02887]
* mRpL21 (109861348): large subunit ribosomal protein L21 [K02888]
* RpL21 (109856004): large subunit ribosomal protein L21e [K02889]
* mRpL22 (109853409): large subunit ribosomal protein L22 [K02890]
* 109858600: large subunit ribosomal protein L22e [K02891]
* mRpL23 (109861493): large subunit ribosomal protein L23 [K02892]
* RpL23A (109862791): large subunit ribosomal protein L23Ae [K02893]
* RpL23 (109855747): large subunit ribosomal protein L23e [K02894]
* mRpL24 (109857729): large subunit ribosomal protein L24 [K02895]
* RpL24-like (109863092): probable ribosome biogenesis protein RLP24 [K02896]
* RpL26 (109857779): large subunit ribosomal protein L26e [K02898]
* mRpL27 (109860515): large subunit ribosomal protein L27 [K02899]
* RpL27A (109854863): large subunit ribosomal protein L27Ae [K02900]
* mRpL28 (109853359): large subunit ribosomal protein L28 [K02902]
* RpL28 (109859107): large subunit ribosomal protein L28e [K02903]
* RpL29 (109857646): large subunit ribosomal protein L29e [K02905]
* mRpL3 (109853322): large subunit ribosomal protein L3 [K02906]
* mRpL30 (109856041): large subunit ribosomal protein L30 [K02907]
* RpL30 (109863091): large subunit ribosomal protein L30e [K02908]
* RpL31 (109858016): large subunit ribosomal protein L31e [K02910]
* mRpL32 (109852684): large subunit ribosomal protein L32 [K02911]
* RpL32 (109860654): large subunit ribosomal protein L32e [K02912]
* mRpL33 (109854601): large subunit ribosomal protein L33 [K02913]
* mRpL34 (109852594): large subunit ribosomal protein L34 [K02914]
* 109853567: large subunit ribosomal protein L34e [K02915]
* mRpL35 (109861061): large subunit ribosomal protein L35 [K02916]
* RpL35A (109859253): large subunit ribosomal protein L35Ae [K02917]
* RpL35 (109859831): large subunit ribosomal protein L35e [K02918]
* RpL37A (109859669): large subunit ribosomal protein L37Ae [K02921]
* RpL37a (109855332): large subunit ribosomal protein L37e [K02922]
* RpL38 (109856244): large subunit ribosomal protein L38e [K02923]
* RpL39 (109853410): large subunit ribosomal protein L39e [K02924]
* RpL3 (109862652): large subunit ribosomal protein L3e [K02925]
* mRpL4 (109857627): large subunit ribosomal protein L4 [K02926]
* RpL40 (109859103): ubiquitin-60S ribosomal protein L40 [K02927]
* RpL36A (109856740): large subunit ribosomal protein L44e [K02929]
* RpL4 (109862150): large subunit ribosomal protein L4e [K02930]
* RpL5 (109854800): 60S ribosomal protein L5 [K02932]
* RpL6 (109855662): large subunit ribosomal protein L6e [K02934]
* mRpL12 (109851646): large subunit ribosomal protein L7/L12 [K02935]
* RpL7A (109854387): large subunit ribosomal protein L7Ae [K02936]
* RpL7 (109856751): large subunit ribosomal protein L7e [K02937]
* RpL8 (109854583): large subunit ribosomal protein L8e [K02938]
* mRpL9 (109855622): large subunit ribosomal protein L9 [K02939]
* RpL9 (109853861): large subunit ribosomal protein L9e [K02940]
* RpLP0 (109856146): large subunit ribosomal protein LP0 [K02941]
* RpLP1 (109854640): large subunit ribosomal protein LP1 [K02942]
* RpLP2 (109854663): large subunit ribosomal protein LP2 [K02943]
* mRpS10 (109854041): small subunit ribosomal protein S10 [K02946]
* mRpS11 (109855437): small subunit ribosomal protein S11 [K02948]
* RpS11 (109863671): small subunit ribosomal protein S11e [K02949]
* tko (109851675): small subunit ribosomal protein S12 [K02950]
* 109852517: 40S ribosomal protein S13-like [K02953]
* mRpS14 (109852124): small subunit ribosomal protein S14 [K02954]
* bonsai (109857922): small subunit ribosomal protein S15 [K02956]
* 109857925: small subunit ribosomal protein S15Ae [K02957]
* RpS15 (109859708): small subunit ribosomal protein S15e [K02958]
* mRpS16 (109852570): small subunit ribosomal protein S16 [K02959]
* mRpS17 (109861983): small subunit ribosomal protein S17 [K02961]
* RpS17 (109856124): small subunit ribosomal protein S17e [K02962]
* mRpS18C (109855844): 28S ribosomal protein S18c, mitochondrial [K02963]
* RpS19a (109856825): small subunit ribosomal protein S19e [K02966]
* mRpS2 (109856445): small subunit ribosomal protein S2 [K02967]
* RpS20 (109864252): small subunit ribosomal protein S20e [K02969]
* mRpS21 (109856785): small subunit ribosomal protein S21 [K02970]
* RpS21 (109852051): small subunit ribosomal protein S21e [K02971]
* RpS24 (109858090): small subunit ribosomal protein S24e [K02974]
* RpS26 (109855337): small subunit ribosomal protein S26e [K02976]
* RpS27A (109863638): ubiquitin-40S ribosomal protein S27a [K02977]
* RpS27 (109851881): small subunit ribosomal protein S27e [K02978]
* RpS29 (109859675): small subunit ribosomal protein S29e [K02980]
* RpS2 (109857776): small subunit ribosomal protein S2e [K02981]
* RpS30 (109854868): uncharacterized protein LOC109854868 [K02983]
* RpS3A (109858467): small subunit ribosomal protein S3Ae [K02984]
* RpS3 (109864150): small subunit ribosomal protein S3e [K02985]
* RpS4 (109851880): small subunit ribosomal protein S4e [K02987]
* mRpS5 (109852507): small subunit ribosomal protein S5 [K02988]
* RpS5a (109857413): small subunit ribosomal protein S5e [K02989]
* mRpS6 (109861808): small subunit ribosomal protein S6 [K02990]
* 109861478: 40S ribosomal protein S6-like [K02991]
* mRpS7 (109854611): small subunit ribosomal protein S7 [K02992]
* RpS8 (109857284): small subunit ribosomal protein S8e [K02995]
* mRpS9 (109855103): small subunit ribosomal protein S9 [K02996]
* RpS9 (109863946): small subunit ribosomal protein S9e [K02997]
* sta (109851654): small subunit ribosomal protein SAe [K02998]
* Rack1 (109860594): guanine nucleotide-binding protein subunit beta-like protein [K14753]
* 109858341: peptidyl-tRNA hydrolase ICT1, mitochondrial isoform X1 [K15033; EC 3.1.1.29]
* mRpS18B (109853995): small subunit ribosomal protein S18b, mitochondrial [K16174]
* 109853131: aurora kinase A-interacting protein (small subunit ribosomal protein S38) [K16830]
* mRpS22 (109863971): small subunit ribosomal protein S22 [K17401]
* mRpS23 (109857744): small subunit ribosomal protein S23 [K17402]
* mRpS24 (109860557): small subunit ribosomal protein S24 [K17403]
* mRpS25 (109855608): small subunit ribosomal protein S25 [K17404]
* mRpS26 (109853760): small subunit ribosomal protein S26 [K17405]
* 109852937: small subunit ribosomal protein S27 [K17406]
* mRpS28 (109857171): small subunit ribosomal protein S28 [K17407]
* mRpS29 (109853650): small subunit ribosomal protein S29 [K17408]
* mRpS30 (109863991): small subunit ribosomal protein S30 [K17409]
* mRpS31 (109859904): small subunit ribosomal protein S31 [K17410]
* mRpS33 (109858417): small subunit ribosomal protein S33 [K17411]
* mRpS34 (109858910): small subunit ribosomal protein S34 [K17412]
* mRpS35 (109860796): small subunit ribosomal protein S35 [K17413]
* 109851908: small subunit ribosomal protein S36 [K17414]
* mRpL37 (109853793): large subunit ribosomal protein L37 [K17418]
* mRpL38 (109861707): large subunit ribosomal protein L38 [K17419]
* mRpL39 (109863899): large subunit ribosomal protein L39 [K17420]
* mRpL41 (109862325): large subunit ribosomal protein L41 [K17422]
* mRpL43 (109862151): large subunit ribosomal protein L43 [K17424]
* mRpL44 (109851911): large subunit ribosomal protein L44 [K17425; EC 3.1.26.-]
* mRpL46 (109857198): large subunit ribosomal protein L46 [K17427]
* mRpL47 (109852926): large subunit ribosomal protein L47 [K17428]
* mRpL48 (109858535): large subunit ribosomal protein L48 [K17429]
* mRpL49 (109858809): large subunit ribosomal protein L49 [K17430]
* mRpL50 (109856405): large subunit ribosomal protein L50 [K17431]
* mRpL51 (109853834): large subunit ribosomal protein L51 [K17432]
* mRpL52 (109857702): large subunit ribosomal protein L52 [K17433]
* mRpL53 (109852522): large subunit ribosomal protein L53 [K17434]
* mRpL54 (109862977): large subunit ribosomal protein L54 [K17435]
* mRpL55 (109856611): large subunit ribosomal protein L55 [K17436]
* 109859452: pentatricopeptide repeat domain-containing protein 3 (small subunit ribosomal protein S39) [K17659]
